Organism: Pseudosporangium ferrugineum. Proteins placed by automatic annotation (unreviewed entries).

Member. Genes: CLV70_11932 (A0A2T0RKE6)
  C-terminal L-cysteinyl-[HypE protein] + carbamoyl phosphate + ATP + H2O = C-terminal S-carboxamide-L-cysteinyl-[HypE protein] + AMP + phosphate + diphosphate + H(+) [RHEA:55636]

Pathway: [NiFe] hydrogenase maturation (protein modification) in Pseudosporangium ferrugineum.
